Solute transport > carrier-mediated transport > IT superfamily > DASS family > dicarboxylate:malate antiporter (DIT)
Cucumis sativus L., MapMan bin assignment (PLAZA 5.0)

Identifier: 24.2.7.1.2
Parent bin: Solute transport > carrier-mediated transport > IT superfamily > DASS family

Genes assigned to this bin (2):
- CsaV3_4G009550
- CsaV3_4G024240
